Target: Oser1
Organism: Rattus norvegicus (translated from human by orthology)
Identifier: Q703I1
Protein name: Oxidative stress-responsive serine-rich protein 1

Regulation collected from pathway and interaction resources:
- A0A0G2JSI8 regulates transcription of Oser1 [HTRIdb; PMID 20610535]